Receptor: PLXNB2
Organism: Macaca mulatta

Ligands in cell-cell communication lists:
- ANG (Angiogenin): listed by ConnectomeDB2025; inferred from the human pair; PMID 29100074
- SEMA4A: listed by ConnectomeDB2025; inferred from the human pair; PMID 20043131, 22442441, 29981480
- SEMA4B: listed by ConnectomeDB2025; inferred from the human pair; PMID 38781210
- SEMA4C: listed by ConnectomeDB2025; inferred from the human pair; PMID 21122816
- SEMA4D: listed by ConnectomeDB2025; inferred from the human pair; PMID 15330859
- SEMA4G: listed by ConnectomeDB2025; inferred from the human pair; PMID 21122816